A KEGG organism pathway
Organism: Neorickettsia findlayensis (Prokaryotes > Bacteria > Alphaproteobacteria > Neorickettsia)
The steps and any description are KEGG's general ones. This genome's genes are matched to them by orthology.

Reactions:
  L-Selenomethionine => Selenomethionyl-tRNA(Met). ATP + L-Selenomethionine + tRNA(Met) <=> AMP + Diphosphate + Selenomethionyl-tRNA(Met) (R04773, EC 6.1.1.10). Catalysed by methionyl-tRNA synthetase: GP480_03635.
  Selenite => Hydrogen selenide. Hydrogen selenide + 3 NADP+ + 3 H2O <=> Selenite + 3 NADPH + 5 H+ (R03596, EC 1.8.1.9). Catalysed by thioredoxin reductase (NADPH): trxB (GP480_02270).
  Methylselenic acid => Methaneselenol. 2 NADPH + 2 H+ + Methylselenic acid <=> 2 NADP+ + 2 H2O + Methaneselenol (R09372, EC 1.8.1.9). Catalysed by thioredoxin reductase (NADPH): trxB.

The pathway described above: Selenocompound metabolism - Neorickettsia findlayensis
KEGG pathway nef00450
Class: Metabolism > Metabolism of other amino acids
